A KEGG organism pathway
Organism: Iamia majanohamensis (Prokaryotes > Bacteria > Actinomycetota > Iamia)
The steps and any description are KEGG's general ones. This genome's genes are matched to them by orthology.

Genes
  arc (PO878_10765): proteasome ATPase [K13527]
  prcA (PO878_10785): proteasome subunit alpha [K03432; EC 3.4.25.1]
  prcB (PO878_10780): proteasome subunit beta [K03433; EC 3.4.25.1]

The pathway described above: Proteasome - Iamia majanohamensis
KEGG pathway ima03050
Class: Genetic Information Processing > Folding, sorting and degradation

The proteasome is a protein-destroying apparatus involved in many essential cellular functions, such as regulation of cell cycle, cell differentiation, signal transduction pathways, antigen processing for appropriate immune responses, stress signaling, inflammatory responses, and apoptosis. It is capable of degrading a variety of cellular proteins in a rapid and timely fashion and most substrate proteins are modified by ubiquitin before their degradation by the proteasome. The proteasome is a large protein complex consisting of a proteolytic core called the 20S particle and ancillary factors that regulate its activity in various ways. The most common form is the 26S proteasome containing one 20S core particle and two 19S regulatory particles that enable the proteasome to degrade ubiquitinated proteins by an ATP-dependent mechanism. Another form is the immunoproteasome containing two 11S regulatory particles, PA28 alpha and PA28 beta, which are induced by interferon gamma under the conditions of intensified immune response. Other regulatory particles include PA28 gamma and PA200. Although PA28 gamma also belongs to a family of activators of the 20S proteasome, it is localized within the nucleus and forms a homoheptamer. PA28 gamma has been implicated in the regulation of cell cycle progression and apoptosis. PA200 has been identified as a large nuclear protein that stimulates proteasomal hydrolysis of peptides.
